L-phenylalanine degradation in Sphaerisporangium krabiense

Class: Amino-acid degradation. Proteins placed by automatic annotation (unreviewed entries).

Other members. Genes: BJ981_002782 (A0A7W9DQ69)
